Organism: Zea mays. PlantSEED functional roles with their genes and reactions; genes were assigned by protein similarity to curated Arabidopsis enzymes.

Hexokinase (EC 2.7.1.1)
  genes: LOC103650768 (GRMZM2G068913_P01), LOC103636300 (GRMZM2G467069_P03), LOC100285932 (GRMZM2G046686_P01), GRMZM2G340774_P01, LOC100279587 (GRMZM2G171373_P01), LOC100170246 (GRMZM2G432801_P01), LOC542510 (GRMZM2G058745_P01), LOC100192075 (GRMZM2G104081_P01), LOC103651223 (GRMZM5G856653_P01), LOC100283735 (GRMZM2G051806_P01)
  ATP + beta-D-Glucose <=> ADP + H+ + beta-D-Glucose 6-phosphate
  ATP + MANNOSE <=> ADP + H+ + D-mannose-6-phosphate
  ATP + alpha-D-Galactose <=> ADP + H+ + D-Galactose 1-phosphate
  ATP + alpha-D-Glucose <=> ADP + H+ + alpha-D-Glucose 6-phosphate
  ATP + beta-D-Fructose <=> ADP + H+ + beta-D-Fructose 6-phosphate
1,4-alpha-glucan phosphorylase (EC 2.4.1.1)
  genes: pho1 (GRMZM2G074158_P01), LOC100285259 (GRMZM2G085577_P01)
  Phosphate => Glucose-1-phosphate
Phosphoglucomutase (EC 5.4.2.2)
  genes: LOC542721 (GRMZM2G109383_P01), LOC542358 (GRMZM2G023289_P01), LOC103651489 (GRMZM2G025854_P03)
  Glucose-1-phosphate <=> alpha-D-Glucose 6-phosphate
Beta-amylase (EC 3.2.1.2)
  genes: GRMZM2G069486_P01, LOC100278364 (GRMZM2G446515_P05), LOC100192000 (GRMZM2G175218_P01), LOC103637673 (GRMZM2G007939_P01), LOC100502394 (GRMZM2G035749_P01), LOC542472 (GRMZM2G058310_P01), LOC100382206 (GRMZM5G803981_P01), GRMZM2G033339_P01, GRMZM2G462258_P01, GRMZM2G502034_P01, LOC100284904 (GRMZM2G082034_P01), LOC103644650 (GRMZM2G347708_P02), GRMZM2G028597_P01, LOC100383913 (GRMZM2G181284_P01), LOC100281141 (GRMZM2G025833_P01), LOC100281767 (GRMZM2G450125_P01), LOC100194176 (GRMZM2G077202_P01), GRMZM2G074708_P01
  H2O + CPD-13198 <=> Maltose + Amylopectin
  H2O => Maltose
  H2O => alpha-Maltose
  H2O + CPD-13198 <=> Maltose + Branched-Unphos-Amylopectin-Tails
Starch, water dikinase (EC 2.7.9.4)
  genes: LOC100381411 (GRMZM2G412611_P01)
  H2O + ATP + Starch <=> Phosphate + AMP + 6-Phosphogluco-Amylopectins
Phosphoglucan, water dikinase (EC 2.7.9.5)
  genes: LOC100274067 (GRMZM2G040968_P01)
  H2O + ATP + 6-Phosphogluco-Amylopectins <=> Phosphate + AMP + 6-Phosphoglc-3-Phosphoglc-Amylopectins
4-alpha-glucanotransferase (amylomaltase) (EC 2.4.1.25)
  genes: GRMZM2G044480_P01, LOC100194185 (GRMZM2G136803_P02), LOC100381522 (GRMZM2G013811_P01)
  alpha-D-Glucose + Long-linear-glucans <=> 2 Short-glucans
  D-Glucose => Amylotriose
Alpha-amylase (EC 3.2.1.1)
  genes: LOC100383492 (GRMZM2G070172_P01), LOC542522 (GRMZM2G138468_P01), LOC100273029 (GRMZM2G074781_P01), LOC103634086 (GRMZM2G081502_P01), LOC100283908 (GRMZM2G103055_P01), LOC103651265 (GRMZM5G863596_P01)
  H2O + Long-linear-glucans <=> Short-glucans
  H2O + Starch <=> Large-branched-glucans
Starch debranching enzyme, pullulanase (EC 3.2.1.142)
  genes: LOC541711 (GRMZM2G158043_P02)
  H2O + Large-branched-glucans <=> Long-linear-glucans
Alpha-glucosidase (EC 3.2.1.20)
  genes: LOC103632254 (GRMZM2G100828_P01), LOC103632254 (GRMZM2G311969_P02), AC203753.4_FGP006, GRMZM2G065017_P01, GRMZM2G095540_P01, AC212404.3_FGP006
  H2O + alpha-Maltose <=> 2 alpha-D-Glucose
Phosphoglucan phosphatase DSP4/SEX4 (EC 3.1.3.-)
  genes: LOC100216768 (GRMZM2G052546_P03)
  H2O + 6-Phosphogluco-Amylopectins <=> Phosphate + CPD-13198
Starch debranching enzyme, isoamylase (EC 3.2.1.68)
  genes: GRMZM2G016845_P01, GRMZM2G523185_P01, LOC542318 (GRMZM2G138060_P01), LOC103649172 (GRMZM2G385578_P01), LOC542095 (GRMZM2G150796_P01)
  H2O + Branched-Unphos-Amylopectin-Tails <=> Amylopectin + Linear-Malto-Oligosaccharides

PlantSEED subsystem: Starch degradation.
Class: Carbohydrates
MetaCyc pathways covered: starch degradation II